Lelliottia_amnigena_S30_bc30__testmultiplegenomes_RAST_fbamodel_SEED_model (TheMEMOLab/SalmonMicrobialGenomeAtlas_SMGA): genome-scale metabolic model of Lelliottia amnigena
File Lelliottia_amnigena_S30_bc30__testmultiplegenomes.RAST.fbamodel.sbml in the GitHub repository TheMEMOLab/SalmonMicrobialGenomeAtlas_SMGA.

The model has 1633 reactions, 1526 metabolites and 1334 genes. Metabolites by compartment: cytosol_0 1214, extracellular_0 312.
The model file names no subsystems; reactions are grouped by the subsystem or pathway that their identifiers have in BiGG, VMH, KEGG or MetaCyc, so a group may be only a fragment of its pathway.

Subsystems (reactions, genes):
- Reactions with no subsystem: 377, 308
- Transport: 205, 367
- Exchange and demand reactions: 159, 0
- Purine metabolism: 81, 70
- Pyrimidine metabolism: 75, 47
- Fatty acid biosynthesis: 35, 15
- Cysteine and methionine metabolism: 30, 31
- Glycine, serine and threonine metabolism: 28, 38
- Arginine and proline metabolism: 28, 38
- Porphyrin and chlorophyll metabolism: 22, 14
- Phenylalanine, tyrosine and tryptophan biosynthesis: 21, 20
- Glycolysis / Gluconeogenesis: 20, 45
- Pentose phosphate pathway: 20, 23
- Pentose and glucuronate interconversions: 19, 22
- Alanine, aspartate and glutamate metabolism: 19, 36
- Amino sugar and nucleotide sugar metabolism: 19, 20
- Lipopolysaccharide biosynthesis: 19, 17
- Galactose metabolism: 18, 20
- Nicotinate and nicotinamide metabolism: 18, 24
- Ubiquinone and other terpenoid-quinone biosynthesis: 17, 27
- Folate biosynthesis: 15, 13
- Fatty acid elongation: 14, 7
- Starch and sucrose metabolism: 14, 18
- Histidine metabolism: 14, 12
- Pyruvate metabolism: 13, 22
- Fructose and mannose metabolism: 13, 12
- Vitamin B6 metabolism: 13, 15
- Pantothenate and CoA biosynthesis: 13, 12
- Lysine biosynthesis: 12, 10
- Citrate cycle (TCA cycle): 11, 14
- Valine, leucine and isoleucine biosynthesis: 11, 16
- Terpenoid backbone biosynthesis: 11, 9
- Riboflavin metabolism: 10, 8
- Glyoxylate and dicarboxylate metabolism: 10, 22
- Fatty Acid Degradation: 9, 7
- Thiamine metabolism: 9, 7
- Propanoate metabolism: 8, 18
- Glutathione metabolism: 8, 17
- One carbon pool by folate: 8, 7
- biotin biosynthesis I: 8, 6
- Methane metabolism: 7, 10
- Biotin metabolism: 7, 9
- Peptidoglycan biosynthesis: 7, 5
- superpathway of chorismate metabolism: 7, 6
- Valine, leucine and isoleucine degradation: 7, 6
- Nitrogen metabolism: 6, 10
- Phenylalanine metabolism: 6, 20
- Streptomycin biosynthesis: 6, 7
- molybdenum cofactor biosynthesis: 6, 7
- Glycerophospholipid metabolism: 5, 5
- Ascorbate and aldarate metabolism: 5, 4
- Glycerolipid metabolism: 4, 10
- Sulfur metabolism: 4, 8
- enterobacterial common antigen biosynthesis: 4, 4
- Carbon fixation in photosynthetic organisms: 3, 8
- Butanoate metabolism: 3, 4
- Lysine degradation: 3, 3
- D-Glutamine and D-glutamate metabolism: 3, 4
- glycerol-3-phosphate to cytochrome bo oxidase electron transfer: 2, 4
- Taurine and hypotaurine metabolism: 2, 3
- Carbon fixation pathways in prokaryotes: 2, 5
- aerobic respiration I (cytochrome c): 2, 12
- Biosynthesis of siderophore group nonribosomal peptides: 2, 3
- Lipid A-core biosynthesis (E. coli K-12): 2, 3
- Inositol phosphate metabolism: 2, 1
- Aminobenzoate degradation: 2, 3
- Lipoic acid metabolism: 2, 1
- adenosylcobalamin biosynthesis II (aerobic): 2, 1
- D-Alanine metabolism: 2, 4
- Tryptophan metabolism: 2, 2
- beta-Alanine metabolism: 2, 2
- long-chain fatty acid activation: 2, 2
- thiazole biosynthesis II (aerobic bacteria): 2, 2
- bis(guanylyl molybdenum cofactor) biosynthesis: 2, 1
- Phosphonate and phosphinate metabolism: 2, 5
- (aminomethyl)phosphonate degradation: 1, 2
- mixed acid fermentation: 1, 6
- glycerol degradation I: 1, 1
- superoxide radicals degradation: 1, 3
- TCA cycle VII (acetate-producers): 1, 1
- ATP biosynthesis: 1, 9
- superpathway of methylglyoxal degradation: 1, 3
- pyruvate to cytochrome bo oxidase electron transfer: 1, 1
- sedoheptulose bisphosphate bypass: 1, 1
- pentose phosphate pathway (oxidative branch) I: 1, 1
- methanogenesis from H2 and CO2: 1, 1
- S-adenosyl-L-methionine cycle I: 1, 1
- superpathway of (Kdo)2-lipid A biosynthesis: 1, 2
- 2-deoxy-D-glucose 6-phosphate degradation: 1, 2
- spermine and spermidine degradation I: 1, 1
- sporopollenin precursors biosynthesis: 1, 1
- Cyanoamino acid metabolism: 1, 3
- ketogluconate metabolism: 1, 1
- L-lysine biosynthesis I: 1, 1
- superpathway of phospholipid biosynthesis I (bacteria): 1, 1
- glucose and glucose-1-phosphate degradation: 1, 3
- Butirosin and neomycin biosynthesis: 1, 1
- rubber biosynthesis: 1, 1
- glycerol degradation V: 1, 1
- formaldehyde oxidation II (glutathione-dependent): 1, 1
- heterolactic fermentation: 1, 1
- Tyrosine metabolism: 1, 1
- Biosynthesis of unsaturated fatty acids: 1, 1
- ophiobolin F biosynthesis: 1, 1
- Selenocompound metabolism: 1, 1
- L-methionine salvage from L-homocysteine: 1, 1
- Styrene degradation: 1, 2
- trehalose biosynthesis I: 1, 1
- superpathway of histidine, purine, and pyrimidine biosynthesis: 1, 1
- 9-decynoate biosynthesis: 1, 2
- muropeptide degradation: 1, 1
- pyruvate fermentation to ethanol II: 1, 1
- superpathway of purine nucleotides de novo biosynthesis II: 1, 1
- aminopropanol phosphate biosynthesis II: 1, 2
- superpathway of fucose and rhamnose degradation: 1, 1
- thiamine diphosphate biosynthesis I (E. coli): 1, 1
- L-lysine degradation VII: 1, 0
- prenylated FMNH2 biosynthesis: 1, 1
- biotin biosynthesis II: 1, 1
- thiazole biosynthesis I (facultative anaerobic bacteria): 1, 1
- guanylyl molybdenum cofactor biosynthesis: 1, 1
- pyruvate fermentation to acetate and lactate I: 1, 3
- arsenic detoxification (yeast): 1, 1
- methylerythritol phosphate pathway I: 1, 1
- lipoate biosynthesis and incorporation III (Bacillus): 1, 1
- glycogen degradation I: 1, 4
- iron reduction and absorption: 1, 0

Biomass reaction GramNegativeBiomass auto biomass: 0.0250106 Bactoprenyl diphosphate + 0.00280616 S-Adenosyl-L-methionine + 0.00280616 K+ + 0.200831 L-Aspartate + 0.0761465 L-Cysteine + 0.00280616 Spermidine + 0.00280616 Heme + 0.0841036 CTP + 0.0311453 phosphatidylethanolamine dioctadecanoyl + 0.00280616 Pyridoxal phosphate + 0.00280616 Cl- + 0.0908319 UTP + 0.0151231 dATP + 0.211073 L-Threonine + 0.246697 L-Arginine + 40.1102 ATP + 0.0250106 Peptidoglycan polymer (n subunits) + 0.200831 L-Asparagine + 0.00280616 Mn2+ + 0.00280616 2-Demethylmenaquinone 8 + 0.00280616 Zn2+ + 0.0792636 L-Histidine + 0.0311453 Stearoylcardiolipin (B. subtilis) + 0.219088 L-Glutamine + 0.127801 L-Methionine + 0.154519 L-Phenylalanine + 0.00280616 NADP + 0.00280616 Menaquinone 8 + 0.00280616 fe3 + 0.00280616 TPP + 0.0472019 L-Tryptophan + 0.00280616 CoA + 0.0250106 core oligosaccharide lipid A + 0.00280616 Ca2+ + 0.352233 L-Valine + 0.179456 L-Serine + 0.135407 GTP + 0.00280616 FMN + 0.184355 L-Proline + 0.00280616 UDP-N-acetylglucosamine + 0.00280616 Co2+ + 0.427934 L-Alanine + 0.00280616 10-Formyltetrahydrofolate + 0.0311453 Phosphatidylglycerol dioctadecanoyl + 0.00280616 Cu2+ + 0.00280616 BIOT + RNA transcription + 0.00280616 5-Methyltetrahydrofolate + 0.00280616 FAD + 0.00280616 GSH + 0.241799 L-Isoleucine + 0.375389 L-Leucine + 0.00280616 Fe2+ + 0.00280616 Siroheme + DNA replication + 0.120677 L-Tyrosine + 0.219088 L-Glutamate + 0.50987 Glycine + 0.00280616 Riboflavin + 0.00280616 NAD + 0.0169173 dGTP + 0.0151231 TTP + 0.00280616 Putrescine + 0.00280616 Mg + 0.00280616 Sulfate + 0.00280616 Calomide + 0.00280616 Ubiquinone-8 + 0.00280616 Tetrahydrofolate + 0.285438 L-Lysine + 0.0169173 dCTP + Protein biosynthesis + 0.00280616 ACP + 35.5403 H2O => 0.00280616 Dimethylbenzimidazole + 40 H+ + 0.00280616 Cobinamide + 0.484599 PPi + 0.00280616 apo-ACP + 39.9972 Phosphate + 0.0250106 Peptidoglycan polymer (n-1 subunits) + 40 ADP + Biomass